Pathway: Glyoxylate and dicarboxylate metabolism - Novosphingobium pentaromativorans
KEGG pathway npn00630
Organism: Novosphingobium pentaromativorans (Prokaryotes > Bacteria > Alphaproteobacteria > Novosphingobium)
The steps and any description are KEGG's general ones. This genome's genes are matched to them by orthology.
Class: Metabolism > Carbohydrate metabolism

[Glyoxylate cycle (module M00012, complete in this genome)]
1. Acetyl-CoA + Oxaloacetate <=> Citrate. Citrate + CoA <=> Acetyl-CoA + H2O + Oxaloacetate (R00351, EC 2.3.3.1). Catalysed by citrate synthase: gltA (JI59_03030).
2. Citrate <=> cis-Aconitate. Citrate <=> cis-Aconitate + H2O (R01325, EC 4.2.1.3). Catalysed by aconitate hydratase: JI59_10090; aconitate hydratase 2 / 2-methylisocitrate dehydratase: JI59_06225.
3. cis-Aconitate <=> Isocitrate. Isocitrate <=> cis-Aconitate + H2O (R01900, EC 4.2.1.3). Catalysed by aconitate hydratase: JI59_10090; aconitate hydratase 2 / 2-methylisocitrate dehydratase: JI59_06225.
4. Isocitrate => Glyoxylate. Isocitrate <=> Succinate + Glyoxylate (R00479, EC 4.1.3.1). Catalysed by isocitrate/methylisocitrate lyase: JI59_15975.
5. Acetyl-CoA + Glyoxylate <=> (S)-Malate. (S)-Malate + CoA <=> Acetyl-CoA + H2O + Glyoxylate (R00472, EC 2.3.3.9). Catalysed by malate synthase: JI59_18085.
6. (S)-Malate <=> Oxaloacetate. (S)-Malate + NAD+ <=> Oxaloacetate + NADH + H+ (R00342, EC 1.1.1.37). Catalysed by malate dehydrogenase: JI59_15555.

[Propanoyl-CoA metabolism, propanoyl-CoA => succinyl-CoA (module M00741, complete in this genome)]
1. Propanoyl-CoA => (S)-Methylmalonyl-CoA. ATP + Propanoyl-CoA + HCO3- <=> ADP + Orthophosphate + (S)-Methylmalonyl-CoA (R01859, EC 6.4.1.3). Catalysed by propionyl-CoA carboxylase alpha subunit: JI59_01725; propionyl-CoA carboxylase beta subunit: JI59_01690.
2. (S)-Methylmalonyl-CoA => (R)-Methylmalonyl-CoA. (R)-Methylmalonyl-CoA <=> (S)-Methylmalonyl-CoA (R02765, EC 5.1.99.1). Catalysed by methylmalonyl-CoA/ethylmalonyl-CoA epimerase: JI59_01700.
3. (R)-Methylmalonyl-CoA <=> Succinyl-CoA (R00833, EC 5.4.99.2). Catalysed by methylmalonyl-CoA mutase: JI59_01705.

[Ethylmalonyl pathway (module M00373, partly present)]
1. Acetyl-CoA => Acetoacetyl-CoA. 2 Acetyl-CoA <=> CoA + Acetoacetyl-CoA (R00238, EC 2.3.1.16, 2.3.1.9). Catalysed by acetyl-CoA C-acetyltransferase: JI59_08635, JI59_01695, JI59_09705, JI59_02890, JI59_17580, JI59_21575.
2. Acetoacetyl-CoA => (R)-3-Hydroxybutanoyl-CoA. (R)-3-Hydroxybutanoyl-CoA + NADP+ <=> Acetoacetyl-CoA + NADPH + H+ (R01977, EC 1.1.1.36). Catalysed by acetoacetyl-CoA reductase: JI59_20750, JI59_11175.
3. (R)-3-Hydroxybutanoyl-CoA => Crotonoyl-CoA. Reaction R03027. No gene is listed for this step.
4. Crotonoyl-CoA => (2S)-Ethylmalonyl-CoA. Reaction R09291. No gene is listed for this step.
5. (2S)-Ethylmalonyl-CoA <=> (2R)-Ethylmalonyl-CoA (R09979, EC 5.1.99.1). Catalysed by methylmalonyl-CoA/ethylmalonyl-CoA epimerase: JI59_01700.
6. (2R)-Ethylmalonyl-CoA => (2S)-Methylsuccinyl-CoA. Reaction R09292. No gene is listed for this step.
7. (2S)-Methylsuccinyl-CoA => 2-Methylfumaryl-CoA. (2S)-Methylsuccinyl-CoA + Electron-transferring flavoprotein <=> 2-Methylfumaryl-CoA + Reduced electron-transferring flavoprotein (R09293, EC 1.3.8.12). Catalysed by (2S)-methylsuccinyl-CoA dehydrogenase: JI59_17585.
8. 2-Methylfumaryl-CoA => L-erythro-3-Methylmalyl-CoA. Reaction R05076. No gene is listed for this step.
9. L-erythro-3-Methylmalyl-CoA => Propanoyl-CoA + Glyoxylate. Reaction R00934. No gene is listed for this step.
10. Glyoxylate <=> L-Malyl-CoA. Reaction R00473. No gene is listed for this step.
11. L-Malyl-CoA => (S)-Malate. Reaction R10612. No gene is listed for this step.
12. From the product of step 9: Propanoyl-CoA => (S)-Methylmalonyl-CoA. Reaction R01859 (JI59_01725, JI59_01690), as in step 1 of module M00741.
13. (S)-Methylmalonyl-CoA => (R)-Methylmalonyl-CoA. Reaction R02765 (JI59_01700), as in step 2 of module M00741.
14. (R)-Methylmalonyl-CoA => Succinyl-CoA. Reaction R00833 (JI59_01705), as in step 3 of module M00741.

[Further reactions]
2-Phosphoglycolate => Glycolate. 2-Phosphoglycolate + H2O <=> Glycolate + Orthophosphate (R01334, EC 3.1.3.18). Catalysed by phosphoglycolate phosphatase: JI59_16760, JI59_18210.
Glycolate + Oxygen <=> Glyoxylate + Hydrogen peroxide (R00475, EC 1.1.3.15). Catalysed by glycolate dehydrogenase FAD-linked subunit: JI59_21330; glycolate dehydrogenase FAD-binding subunit: JI59_21325; glycolate dehydrogenase iron-sulfur subunit: JI59_21320.
Glycine => L-Serine. 5,10-Methylenetetrahydrofolate + Glycine + H2O <=> Tetrahydrofolate + L-Serine (R00945, EC 2.1.2.1). Catalysed by glycine hydroxymethyltransferase: glyA (JI59_00620).
Hydroxypyruvate => D-Glycerate. D-Glycerate + NAD+ <=> Hydroxypyruvate + NADH + H+ (R01388, EC 1.1.1.26, 1.1.1.81). Catalysed by glyoxylate reductase: JI59_02880; glyoxylate/hydroxypyruvate reductase: JI59_22600.
Hydroxypyruvate => D-Glycerate. D-Glycerate + NADP+ <=> Hydroxypyruvate + NADPH + H+ (R01392, EC 1.1.1.79, 1.1.1.81). Catalysed by glyoxylate/hydroxypyruvate reductase: JI59_22600.
D-Glycerate => 3-Phospho-D-glycerate. ATP + D-Glycerate <=> ADP + 3-Phospho-D-glycerate (R01514, EC 2.7.1.31). Catalysed by D-glycerate 3-kinase: JI59_00725.
Glycine => Ammonia. Glycine + Tetrahydrofolate + NAD+ <=> 5,10-Methylenetetrahydrofolate + Ammonia + CO2 + NADH + H+ (R01221, EC 1.4.1.27). Catalysed by glycine cleavage system P protein (glycine dehydrogenase) subunit 1: JI59_02615; glycine cleavage system P protein (glycine dehydrogenase) subunit 2: JI59_02620; dihydrolipoyl dehydrogenase: JI59_15535, JI59_03665; glycine cleavage system H protein: JI59_02610.
Formate <=> CO2. Formate + NAD+ <=> H+ + CO2 + NADH (R00519, EC 1.17.1.9). Catalysed by formate dehydrogenase major subunit: JI59_19025; formate dehydrogenase iron-sulfur subunit: JI59_19020; formate dehydrogenase subunit delta: JI59_19030; formate dehydrogenase subunit gamma: JI59_19015.
Glycolate <=> Glyoxylate. Glycolate + NADP+ <=> Glyoxylate + NADPH + H+ (R00465, EC 1.1.1.79). Catalysed by glyoxylate/hydroxypyruvate reductase: JI59_22600.
Glycolate => Glyoxylate. Glycolate + Acceptor <=> Glyoxylate + Reduced acceptor (R00476, EC 1.1.99.14). Catalysed by glycolate dehydrogenase FAD-linked subunit: JI59_21330; glycolate dehydrogenase FAD-binding subunit: JI59_21325; glycolate dehydrogenase iron-sulfur subunit: JI59_21320.
Glycolate <=> Glyoxylate. Glycolate + NAD+ <=> Glyoxylate + NADH + H+ (R00717, EC 1.1.1.26). Catalysed by glyoxylate reductase: JI59_02880.
L-Glutamate => L-Glutamine. ATP + L-Glutamate + Ammonia <=> ADP + Orthophosphate + L-Glutamine (R00253, EC 6.3.1.2). Catalysed by glutamine synthetase: glnA (JI59_09075).
Acetate => Acetyl-CoA. ATP + Acetate + CoA <=> AMP + Diphosphate + Acetyl-CoA (R00235, EC 6.2.1.1). Catalysed by acetyl-CoA synthetase: JI59_00435, JI59_03635.
4-Hydroxy-2-oxoglutarate <=> Pyruvate + Glyoxylate (R00470, EC 4.1.3.42). Catalysed by 2-dehydro-3-deoxyphosphogluconate aldolase / (4S)-4-hydroxy-2-oxoglutarate aldolase: JI59_14095.
N-Formylderivatives => Formate. N-Formyl-L-glutamate + H2O <=> Formate + L-Glutamate (R00525, EC 3.5.1.68). Catalysed by N-formylglutamate deformylase: JI59_15685.
N-Formylderivatives => Formate. 10-Formyltetrahydrofolate + H2O <=> Formate + Tetrahydrofolate (R00944, EC 3.5.1.10). Catalysed by formyltetrahydrofolate deformylase: purU (JI59_20200), purU (JI59_13600).
meso-Tartaric acid <=> 2-Hydroxy-3-oxosuccinate. meso-Tartaric acid + NAD+ <=> 2-Hydroxy-3-oxosuccinate + NADH + H+ (R02545, EC 1.1.1.93). Catalysed by tartrate dehydrogenase/decarboxylase / D-malate dehydrogenase: JI59_24780, JI59_22640.
(R,R)-Tartaric acid <=> 2-Hydroxy-3-oxosuccinate. (R,R)-Tartaric acid + NAD+ <=> 2-Hydroxy-3-oxosuccinate + NADH + H+ (R06180, EC 1.1.1.93). Catalysed by tartrate dehydrogenase/decarboxylase / D-malate dehydrogenase: JI59_24780, JI59_22640.

[Modules complete in this genome]
Glyoxylate cycle (M00012)
Propanoyl-CoA metabolism, propanoyl-CoA => succinyl-CoA (M00741)
